Organism: Halothermothrix orenii H 168. Proteins placed by automatic annotation (unreviewed entries).

Member: purine-nucleoside phosphorylase (EC 2.4.2.1). Genes: Hore_06960 (B8CVY4)
  a purine 2'-deoxy-D-ribonucleoside + phosphate = a purine nucleobase + 2-deoxy-alpha-D-ribose 1-phosphate [RHEA:36431]

Pathway: purine nucleoside salvage (purine metabolism) in Halothermothrix orenii H 168.
